A KEGG organism pathway
Organism: Antarcticibacterium flavum (Prokaryotes > Bacteria > Bacteroidota > Antarcticibacterium)
The steps and any description are KEGG's general ones. This genome's genes are matched to them by orthology.

Interactions and regulation (reference wiring, genes placed by orthology)
- FHG64_10110 [acrA] binds FHG64_10105 [acrB].
- The complex of FHG64_10110 [acrA] + FHG64_10105 [acrB] binds FHG64_11085 [tolC] group (FHG64_11085 [tolC], FHG64_12385 [tolC], FHG64_12640 [tolC], FHG64_17650 [tolC]).
- lpxA activates KDO2-lipid A.

Genes
- FHG64_00895: N-acetylmuramoyl-L-alanine amidase [K01448; EC 3.5.1.28]
- FHG64_01110: N-acetylmuramoyl-L-alanine amidase [K01448; EC 3.5.1.28]
- FHG64_17735: N-acetylmuramoyl-L-alanine amidase [K01448; EC 3.5.1.28]
- FHG64_15065: peptidylprolyl isomerase [K03767; EC 5.2.1.8]
- FHG64_10110: efflux RND transporter periplasmic adaptor subunit [K03585]
- FHG64_10105: efflux RND transporter permease subunit [K18138]
- FHG64_11085: TolC family protein [K12340]
- FHG64_12385: TolC family protein [K12340]
- FHG64_12640: TolC family protein [K12340]
- FHG64_17650: TolC family protein [K12340]
- lpxA (FHG64_01800): acyl-ACP--UDP-N-acetylglucosamine O-acyltransferase [K00677; EC 2.3.1.129]

This pathway is Cationic antimicrobial peptide (CAMP) resistance - Antarcticibacterium flavum.
KEGG pathway afla01503
Class: Human Diseases > Drug resistance: antimicrobial

Cationic antimicrobial peptides (CAMPs) play an important role in host defense against microbial infection and are key components of the innate immune response. These are found among all classes of life ranging from prokaryotes to humans. In addition to the natural peptides, thousands of synthetic variants have been produced. CAMPs weaken the integrity of the bacterial inner and outer membranes and subsequently kill bacterial cells. On the other hand, bacteria have developed a number of mechanisms against CAMPs. These resistance mechanisms include decreased affinity to CAMPs by substitution of anionic cell surface constituents with cationic molecules; biosynthesis and crosslinking of cell envelope components; external trapping mechanisms that bind or neutralize the CAMPs by direct secretion of proteins, or the release of CAMPs binding molecules from the host cell surface; membrane efflux pumps; and production of peptidases.
